Glycerophospholipid metabolism in Streptococcus gallolyticus

Class: Membrane lipid metabolism. Proteins placed by automatic annotation (unreviewed entries).

Member: glycerol-3-phosphate dehydrogenase [NAD(P)(+)] (EC 1.1.1.94); glycerol-3-phosphate dehydrogenase (NAD(+)) (EC 1.1.1.8). Genes: gpsA (SAMN05660328_10622, A0A060RKS4), gpsA (SAMN05660328_101512, A0A1I7FPT7)
  sn-glycerol 3-phosphate + NAD(+) = dihydroxyacetone phosphate + NADH + H(+) [RHEA:11092]
  sn-glycerol 3-phosphate + NADP(+) = dihydroxyacetone phosphate + NADPH + H(+) [RHEA:11096]
